Selenocompound metabolism - Actinomyces timonensis
KEGG pathway atin00450
Organism: Actinomyces timonensis (Prokaryotes > Bacteria > Actinomycetota > Actinomyces)
Derived from the reference map by orthology, which does not show that the pathway is active here.
Only part of this genome's gene assignments is listed here.
Class: Metabolism > Metabolism of other amino acids

[Reactions]
  Selenate => Adenylyl selenate. ATP + Selenate <=> Diphosphate + Adenylyl selenate (R04929, EC 2.7.7.4). Catalysed by sulfate adenylyltransferase subunit 2: cysD (ABXS69_08285).
